# Vesicle trafficking > post-Golgi trafficking > clathrin coated vesicle (CCV) machinery > CCV plasma membrane detachment > dynamin (DRP2)

Organism: Musa acuminata
Source: MapMan bin assignment (PLAZA 5.0)

Genes assigned to this bin (4):
Ma01_g11630, Ma03_g00980, Ma04_g26700, Ma07_g05610

Identifier: 22.3.1.9.1
Parent bin: Vesicle trafficking > post-Golgi trafficking > clathrin coated vesicle (CCV) machinery > CCV plasma membrane detachment
